Organism: Corynebacterium lizhenjunii. Proteins placed by automatic annotation (unreviewed entries).

Sub-pathway: NH(3) and pyruvate from L-alanine
Step 1 of 1: alanine dehydrogenase (EC 1.4.1.1). Genes: ald (G7Y31_09680, A0A7T0PBR6)
  L-alanine + NAD(+) + H2O = pyruvate + NH4(+) + NADH + H(+) [RHEA:18405]

Pathway: L-alanine degradation via dehydrogenase pathway (amino-acid degradation) in Corynebacterium lizhenjunii.
